Glycine and Serine Metabolism in Spirosoma aerolatum KACC 17939
Subsystem of EMBL GEMs Spirosoma aerolatum KACC 17939, a genome-scale metabolic model of Spirosoma aerolatum KACC 17939. It holds 9 reactions and 12 genes.
The model file names no subsystems; reactions are grouped by the subsystem or pathway that their identifiers have in BiGG, VMH, KEGG or MetaCyc, so a group may be only a fragment of its pathway.

1. D-serine dehydrogenase (DSERDHr)
   NADP+ + D-Serine <=> 2-Aminomalonate semialdehyde + H+ + NADPH  (cytosol)
   Genes: WP_080058801.1

2. L-serine dehydrogenase (LSERDHr), EC 1.1.1.276
   NADP+ + L-Serine <=> 2-Aminomalonate semialdehyde + H+ + NADPH  (cytosol)
   Genes: WP_080058801.1

3. Glycine hydroxymethyltransferase, reversible (GHMT2r), EC 2.1.2.1
   L-Serine + 5,6,7,8-Tetrahydrofolate <=> Glycine + H2O + 5,10-Methylenetetrahydrofolate  (cytosol)
   Genes: WP_080059067.1

4. Glycine C-acetyltransferase (GLYAT), EC 2.3.1.37
   Acetyl-CoA + Glycine <=> L-2-Amino-3-oxobutanoate + CoA  (cytosol)
   Genes: WP_080057819.1 or WP_080059657.1

5. Glycerate kinase (GLYCK2), EC 2.7.1.31
   ATP + (R)-Glycerate => D-Glycerate 2-phosphate + ADP + H+  (cytosol)
   Genes: WP_080055275.1

6. Phosphoglycerate dehydrogenase (PGCD), EC 1.1.1.95
   3-Phospho-D-glycerate + NAD+ => 3-Phosphohydroxypyruvate + H+ + NADH  (cytosol)
   Genes: WP_080057551.1 or WP_080058656.1

7. Phosphoserine transaminase (PSERT), EC 2.6.1.52
   3-Phosphohydroxypyruvate + L-Glutamate => 2-Oxoglutarate + O-Phospho-L-serine  (cytosol)
   Genes: WP_080056098.1 or WP_080057554.1

8. Sarcosine oxidase (SARCOX), EC 1.5.3.1
   H2O + O2 + Sarcosine => Formaldehyde + Glycine + Hydrogen peroxide  (cytosol)
   Genes: WP_080056390.1 or WP_080057826.1

9. L-serine deaminase (SERD_L), EC 4.3.1.19
   L-Serine => Ammonium + Pyruvate  (cytosol)
   Genes: WP_080057514.1